EMBL GEMs Mycobacterium parafortuitum CCUG 20999: Starch and sucrose metabolism
Organism: Mycobacterium parafortuitum CCUG 20999
3 reactions and 3 genes.
The model file names no subsystems; reactions are grouped by the subsystem or pathway that their identifiers have in BiGG, VMH, KEGG or MetaCyc, so a group may be only a fragment of its pathway.

reaction | equation | compartment | EC | gene rule | PMID
Beta-glucosidase | H2O + Cellobiose → 2 D-Glucose | cytosol | 3.2.1.74 | WP_083141484.1 | -
Alpha glucosidase | H2O + Maltose → 2 D-Glucose | cytosol | 3.2.1.20 | WP_083145890.1 | -
Maltose phosphorylase | Maltose + Phosphate → D-Glucose + Beta D Glucose 1 phosphate | cytosol | 2.4.1.8 | WP_083146265.1 | -

Genes: WP_083141484.1, WP_083145890.1, WP_083146265.1